Cell cycle organisation > mitosis and meiosis > meiotic recombination > meiotic crossover > class I interference-sensitive crossover pathway > SHOC1-PTD heterodimer > component PTD
Cardamine hirsuta, MapMan bin assignment (PLAZA 5.0)

Identifier: 13.3.5.5.1.4.1
Parent bin: Cell cycle organisation > mitosis and meiosis > meiotic recombination > meiotic crossover > class I interference-sensitive crossover pathway > SHOC1-PTD heterodimer

Genes assigned to this bin (1):
- CARHR013100
